Fatty acid activation in Planococcus antarcticus DSM 14505
Subsystem of EMBL GEMs Planococcus antarcticus DSM 14505, a genome-scale metabolic model of Planococcus antarcticus DSM 14505. It holds 3 reactions and 3 genes.
The model file names no subsystems; reactions are grouped by the subsystem or pathway that their identifiers have in BiGG, VMH, KEGG or MetaCyc, so a group may be only a fragment of its pathway.

reaction | equation | compartment | EC | gene rule | PMID
FACOAL160: Fatty acid  CoA ligase  hexadecanoate | ATP + CoA + Hexadecanoate (n-C16:0) → AMP + Palmitoyl-CoA (n-C16:0CoA) + Diphosphate | cytosol | 6.2.1.3 | WP_006830071.1 or WP_006830983.1 or WP_006831153.1 | -
FACOAL161: Fatty acid  CoA ligase  hexadecenoate | ATP + CoA + Hexadecenoate (n-C16:1) → AMP + Hexadecenoyl-CoA (n-C16:1CoA) + Diphosphate | cytosol | - | WP_006830071.1 or WP_006830983.1 or WP_006831153.1 | -
FACOAL181: Fatty acid  CoA ligase  octadecenoate | ATP + CoA + Octadecenoate (n-C18:1) → AMP + Octadecenoyl-CoA (n-C18:1CoA) + Diphosphate | cytosol | - | WP_006830071.1 or WP_006830983.1 or WP_006831153.1 | -